Organism: Arabidopsis thaliana
Source: MapMan bin assignment (Mercator4 X4, Ensembl Plants 39)

Genes assigned to this bin (1):
- ABA4 (abscisic acid (aba)-deficient 4)

MapMan bin: Secondary metabolism > terpenoids > terpenoid synthesis > carotenoid metabolism > xanthophyll synthesis > ABA4 neoxanthin synthase
Identifier: 9.1.3.4.8.5
Parent bin: Secondary metabolism > terpenoids > terpenoid synthesis > carotenoid metabolism > xanthophyll synthesis
